A KEGG organism pathway
Organism: Thrips palmi (melon thrips) (Eukaryotes > Animals > Insects > other Insecta)
Projected from a reference pathway through KEGG orthologs, so not all of it need apply to this organism.

Interactions and regulation (reference wiring, genes placed by orthology):
- Key: -> activation, -| inhibition, => induced expression, =| repressed expression, --- binding, -+- dissociation, ..> indirect effect, -/- lost interaction, ... state change.
- 117649992 [GNAQ] -> norpA/Plc21C/117643273 [PLCB]
- norpA/Plc21C/117643273 [PLCB] is linked to Pkc53E via Diacylglycerol
- L-Glutamate is linked to 117644780 [GRM3]/117644767 [GRM8]/117654112 [GRM8], Nmdar1/117644748 [GRIN3B] and 117649655 [SLC1A2] (relation type not given)
- 117644780 [GRM3]/117644767 [GRM8]/117654112 [GRM8] -> Gbeta5 group (Gbeta5, Galphai, Galphao, Gbeta13F, Ggamma30A, 117652851 [GNG12])
- Gbeta5 group -| rut group (rut, Ac13E, 117639687 [ADCY3], 117643971 [ADCY5])
- Calcium cation/Sodium cation is linked to Nmdar1/117644748 [GRIN3B] (relation type not given)
- Galphas -> rut group
- rut group is linked to 117639225 [PKA]/117652315 [PKA] via 3',5'-Cyclic AMP
- L-Adrenaline/L-Noradrenaline is linked to 117640044 [ADRA1A] and 117654087 [SLC6A2] (relation type not given)
- 117640044 [ADRA1A] -> 117649992 [GNAQ]
- L-Adrenaline/L-Noradrenaline is linked to 117653075 [SLC18A1_2] (relation type not given)
- L-Glutamate is linked to VGlut (relation type not given)
- Histamine is linked to 117653075 [SLC18A1_2] (relation type not given)
- 4-Aminobutanoate is linked to GABA-B-R2 and Gat/117651810 [SLC6A1]/117645097 [SLC6A13] (relation type not given)
- GABA-B-R2 -> Gbeta5 group
- Glycine is linked to 117651808 [GLRA3] and 117649596 [SLC6A5_9]/117653452 [SLC6A5_9] (relation type not given)
- Cl- is linked to 117651808 [GLRA3] (relation type not given)
- Adenosine is linked to AdoR (relation type not given)
- AdoR -> Gbeta5 group
- 117649513 [ACHE] is linked to ChAT via Choline
- ChAT is linked to VAChT via Acetylcholine
- Dopamine is linked to 117653672 [DRD1], Dop2R and DAT (relation type not given)
- 117653672 [DRD1] -> 117649992 [GNAQ]
- Dop2R -> Gbeta5 group
- Gbeta5 group -| 117643971 [ADCY5]
- Galphas -> 117643971 [ADCY5]
- 117643971 [ADCY5] is linked to 117639225 [PKA]/117652315 [PKA] via 3',5'-Cyclic AMP
- Dopamine is linked to 117653075 [SLC18A1_2] (relation type not given)
- 117642375 [OPRM1] -> Gbeta5 group
- Serotonin is linked to 5-HT2B, 117653536 [HTR7], 117645949 [HTR1]/117646209 [HTR1] and 117654034 [SLC6A4] (relation type not given)
- 117645949 [HTR1]/117646209 [HTR1] -> Gbeta5 group
- 117653536 [HTR7] -> Galphas
- 5-HT2B -> 117649992 [GNAQ]
- 117650467 [TACR3] -> 117649992 [GNAQ]
- Serotonin is linked to 117653075 [SLC18A1_2] (relation type not given)

Genes:
- ChAT (117643867): choline O-acetyltransferase [K00623; EC 2.3.1.6]
- 117649513: acetylcholinesterase [K01049; EC 3.1.1.7]
- Pkc53E (117651929): protein kinase C, brain isozyme isoform X1 [K02677; EC 2.7.11.13]
- 117640044: adrenergic receptor alpha-1A [K04135]
- 117653672: dopamine receptor D1 [K04144]
- Dop2R (117654382): dopamine receptor D2 [K04145]
- 117645949: uncharacterized protein LOC117645949 [K04153]
- 117646209: 5-hydroxytryptamine receptor-like [K04153]
- 5-HT2B (117644020): 5-hydroxytryptamine receptor 2A [K04157]
- 117653536: 5-hydroxytryptamine receptor 7 [K04163]
- 117642375: mu-type opioid receptor [K04215]
- 117650467: tachykinin receptor 3 [K04224]
- AdoR (117639801): adenosine receptor A2a [K04266]
- 117639225: cAMP-dependent protein kinase catalytic subunit 1-like [K04345; EC 2.7.11.11]
- 117652315: cAMP-dependent protein kinase catalytic subunit 1 [K04345; EC 2.7.11.11]
- 117652851: guanine nucleotide-binding protein subunit gamma-1-like [K04347]
- Galphao (117647974): guanine nucleotide-binding protein G(o) subunit alpha [K04534]
- Gbeta13F (117643270): guanine nucleotide-binding protein G(I)/G(S)/G(T) subunit beta-1 [K04536]
- Gbeta5 (117648583): guanine nucleotide-binding protein subunit beta-5a [K04539]
- Ggamma30A (117645963): guanine nucleotide-binding protein G(I)/G(S)/G(O) subunit gamma-13 [K04547]
- 117644780: metabotropic glutamate receptor 3 [K04606]
- 117644767: metabotropic glutamate receptor 2-like [K04610]
- 117654112: metabotropic glutamate receptor 6-like [K04610]
- GABA-B-R2 (117640663): gamma-aminobutyric acid type B receptor subunit 2 [K04615]
- Galphai (117639264): guanine nucleotide-binding protein G(i) subunit alpha [K04630]
- Galphas (117645846): guanine nucleotide-binding protein G(s) subunit alpha [K04632]
- 117649992: guanine nucleotide-binding protein G(q) subunit alpha isoform X1 [K04634]
- Gat (117644873): sodium- and chloride-dependent GABA transporter 1 [K05034]
- 117651810: sodium- and chloride-dependent GABA transporter 1-like isoform X1 [K05034]
- 117654087: sodium-dependent noradrenaline transporter-like [K05035]
- DAT (117653746): sodium-dependent dopamine transporter isoform X1 [K05036]
- 117654034: sodium-dependent serotonin transporter isoform X1 [K05037]
- 117649596: sodium-dependent nutrient amino acid transporter 1-like [K05038]
- 117653452: sodium-dependent proline transporter-like isoform X1 [K05038]
- 117645097: sodium- and chloride-dependent GABA transporter 2-like [K05046]
- 117651808: glycine receptor alpha-3 [K05195]
- Nmdar1 (117646518): glutamate receptor ionotropic, NMDA 1 [K05208]
- 117644748: glutamate receptor ionotropic, NMDA 3B [K05214]
- 117649655: excitatory amino acid transporter-like [K05613]
- 117643273: 1-phosphatidylinositol 4,5-bisphosphate phosphodiesterase-like isoform X1 [K05858; EC 3.1.4.11]
- norpA (117643539): 1-phosphatidylinositol 4,5-bisphosphate phosphodiesterase isoform X1 [K05858; EC 3.1.4.11]
- Plc21C (117654426): 1-phosphatidylinositol 4,5-bisphosphate phosphodiesterase classes I and II isoform X1 [K05858; EC 3.1.4.11]
- rut (117645669): Ca(2+)/calmodulin-responsive adenylate cyclase isoform X1 [K08041; EC 4.6.1.1]
- 117639687: adenylate cyclase type 3-like [K08043; EC 4.6.1.1]
- 117643971: adenylyl cyclase 78C-like [K08045; EC 4.6.1.1]
- Ac13E (117647999): adenylate cyclase type 9 [K08049; EC 4.6.1.1]
- 117653075: synaptic vesicular amine transporter-like [K08155]
- VGlut (117652163): vesicular glutamate transporter 1 isoform X1 [K12302]
- ChT (117643865): high-affinity choline transporter 1 [K14387]
- VAChT (117643866): vesicular acetylcholine transporter [K14636]

Name of this pathway: Neuroactive ligand signaling - Thrips palmi (melon thrips)
KEGG pathway tpal04082
Class: Environmental Information Processing > Signaling molecules and interaction
